Organism: Gossypium hirsutum
Source: MapMan bin assignment (PLAZA 5.0)

Genes assigned to this bin (4):
Gohir.D09G011800, Gohir.D04G100300, Gohir.A09G013133, Gohir.A04G063300

MapMan bin: Coenzyme metabolism > iron-sulfur cluster assembly machinery > mitochondrial ISC system > transfer phase > scaffold protein (ISC-A)
Identifier: 7.11.2.2.1
Parent bin: Coenzyme metabolism > iron-sulfur cluster assembly machinery > mitochondrial ISC system > transfer phase
